MapMan bin: Photosynthesis > photophosphorylation > photosystem II > LHC-II complex > component LHCq
Species: Digitaria exilis
Database: MapMan bin assignment (PLAZA 5.0)
Identifier: 1.1.1.1.5
Parent bin: Photosynthesis > photophosphorylation > photosystem II > LHC-II complex

Genes assigned to this bin (2):
- Dexi2B01G0013290
- Dexi2A01G0014300
